Acetyl-CoA biosynthesis in Falsiroseomonas algicola

Class: Metabolic intermediate biosynthesis. Proteins placed by automatic annotation (unreviewed entries).

Sub-pathway: acetyl-CoA from acetate
Step 1 of 2: acetate kinase (EC 2.7.2.1). Genes: ackA (G3576_09825, A0A6M1LJK8)
  acetate + ATP = acetyl phosphate + ADP [RHEA:11352]
